# Riboflavin metabolism - Blastomonas sp. RAC04
KEGG pathway blas00740
Organism: Blastomonas sp. RAC04 (Prokaryotes > Bacteria > Alphaproteobacteria > Blastomonas)
The steps and any description are KEGG's general ones. This genome's genes are matched to them by orthology.
Class: Metabolism > Metabolism of cofactors and vitamins

[Riboflavin biosynthesis, plants and bacteria, GTP => riboflavin/FMN/FAD (module M00125, partly present)]
1) GTP => 2,5-Diamino-6-(5-phospho-D-ribosylamino)pyrimidin-4(3H)-one. GTP + 4 H2O <=> Formate + 2,5-Diamino-6-(5-phospho-D-ribosylamino)pyrimidin-4(3H)-one + 2 Orthophosphate (R00425, EC 3.5.4.25). Catalysed by GTP cyclohydrolase II: ribA (BSY18_3172); 3,4-dihydroxy 2-butanone 4-phosphate synthase / GTP cyclohydrolase II: ribB (BSY18_3210).
2) 2,5-Diamino-6-(5-phospho-D-ribosylamino)pyrimidin-4(3H)-one => 5-Amino-6-(5'-phosphoribosylamino)uracil. 2,5-Diamino-6-(5-phospho-D-ribosylamino)pyrimidin-4(3H)-one + H2O <=> 5-Amino-6-(5'-phosphoribosylamino)uracil + Ammonia (R03459, EC 3.5.4.26). Catalysed by diaminohydroxyphosphoribosylaminopyrimidine deaminase / 5-amino-6-(5-phosphoribosylamino)uracil reductase: ribD (BSY18_3212).
3) 5-Amino-6-(5'-phosphoribosylamino)uracil => 5-Amino-6-(5'-phospho-D-ribitylamino)uracil. 5-Amino-6-(5'-phospho-D-ribitylamino)uracil + NADP+ <=> 5-Amino-6-(5'-phosphoribosylamino)uracil + NADPH + H+ (R03458, EC 1.1.1.193). Catalysed by diaminohydroxyphosphoribosylaminopyrimidine deaminase / 5-amino-6-(5-phosphoribosylamino)uracil reductase: ribD.
4) 5-Amino-6-(5'-phospho-D-ribitylamino)uracil => 5-Amino-6-(1-D-ribitylamino)uracil. Reaction R07280. No gene is listed for this step.
5) New starting compound: D-Ribulose 5-phosphate => L-3,4-Dihydroxybutan-2-one 4-phosphate. D-Ribulose 5-phosphate <=> L-3,4-Dihydroxybutan-2-one 4-phosphate + Formate (R07281, EC 4.1.99.12). Catalysed by 3,4-dihydroxy 2-butanone 4-phosphate synthase: BSY18_3698; 3,4-dihydroxy 2-butanone 4-phosphate synthase / GTP cyclohydrolase II: ribB.
6) 5-Amino-6-(1-D-ribitylamino)uracil + L-3,4-Dihydroxybutan-2-one 4-phosphate => 6,7-Dimethyl-8-(D-ribityl)lumazine. 5-Amino-6-(1-D-ribitylamino)uracil + L-3,4-Dihydroxybutan-2-one 4-phosphate <=> 6,7-Dimethyl-8-(D-ribityl)lumazine + 2 H2O + Orthophosphate (R04457, EC 2.5.1.78). Catalysed by 6,7-dimethyl-8-ribityllumazine synthase: ribH (BSY18_3226).
7) 6,7-Dimethyl-8-(D-ribityl)lumazine => Riboflavin. 2 6,7-Dimethyl-8-(D-ribityl)lumazine <=> Riboflavin + 5-Amino-6-(1-D-ribitylamino)uracil (R00066, EC 2.5.1.9). Catalysed by riboflavin synthase: ribE (BSY18_3211).
8) Riboflavin => FMN. ATP + Riboflavin <=> ADP + FMN (R00549, EC 2.7.1.26). Catalysed by riboflavin kinase / FMN adenylyltransferase: ribF (BSY18_1393).
9) FMN => FAD. ATP + FMN <=> Diphosphate + FAD (R00161, EC 2.7.7.2). Catalysed by riboflavin kinase / FMN adenylyltransferase: ribF.

[Further reactions]
Reduced FMN => Dimethylbenzimidazole. Reduced FMN + Oxygen <=> Dimethylbenzimidazole + D-Erythrose 4-phosphate + H2O (R09083, EC 1.13.11.79). Catalysed by 5,6-dimethylbenzimidazole synthase: bluB (BSY18_2561).
FMN => Reduced FMN. Reduced FMN + NADP+ <=> FMN + NADPH + H+ (R05706, EC 1.5.1.38). Catalysed by FMN reductase: BSY18_2483, BSY18_3697.
Dimethylallyl diphosphate => Dimethylallyl phosphate. Dimethylallyl diphosphate + H2O <=> Dimethylallyl phosphate + Orthophosphate (R12896, EC 3.6.1.-). Catalysed by ADP-ribose diphosphatase: BSY18_1893.
